Alpha-ribazole biosynthesis in Gracilinema caldarium DSM 7334

Class: Nucleoside biosynthesis. Proteins placed by automatic annotation (unreviewed entries).

Sub-pathway: alpha-ribazole from 5,6-dimethylbenzimidazole
Step 1 of 2: nicotinate-nucleotide--dimethylbenzimidazole phosphoribosyltransferase (EC 2.4.2.21). Genes: Spica_1560 (F8EZB2)
  5,6-dimethylbenzimidazole + nicotinate beta-D-ribonucleotide = alpha-ribazole 5'-phosphate + nicotinate + H(+) [RHEA:11196]
